KDO(2)-lipid A biosynthesis in Desulfamplus magnetovallimortis

Class: Glycolipid biosynthesis. Proteins placed by automatic annotation (unreviewed entries).

Other members. Genes: acpP (MTBBW1_80169, L0R5H3), acpP (MTBBW1_1740027, A0A1W1H9Z9)
